Viral life cycle - HIV-1 - Arsenophonus nasoniae
KEGG pathway ans03250
Organism: Arsenophonus nasoniae (Prokaryotes > Bacteria > Enterobacteria > Arsenophonus)
Genes are placed on KEGG's reference pathway by orthology. The organism may not use every step.
Class: Genetic Information Processing > Information processing in viruses

[Genes]
* ppiA (ArsFIN_41890): Peptidyl-prolyl cis-trans isomerase [K03767; EC 5.2.1.8]
